Organism: Candidatus Pseudothioglobus singularis PS1. Proteins placed by automatic annotation (unreviewed entries).

Sub-pathway: GDP-alpha-D-mannose from alpha-D-mannose 1-phosphate (GTP route)
Step 1 of 1: mannose-1-phosphate guanylyltransferase (EC 2.7.7.13). Genes: cpsB (W908_07130, A0A0M4M3J0)
  alpha-D-mannose 1-phosphate + GTP + H(+) = GDP-alpha-D-mannose + diphosphate [RHEA:15229]

Pathway: GDP-alpha-D-mannose biosynthesis (nucleotide-sugar biosynthesis) in Candidatus Pseudothioglobus singularis PS1.
